Organism: Burkholderia diffusa. Proteins placed by automatic annotation (unreviewed entries).

Sub-pathway: protein N(6)-(lipoyl)lysine from octanoyl-[acyl-carrier-protein]
Step 1 of 2: lipoyl(octanoyl) transferase (EC 2.3.1.181). Genes: lipB (BDI24065_00345, A0A6P2H318)
  octanoyl-[ACP] + L-lysyl-[protein] = N(6)-octanoyl-L-lysyl-[protein] + holo-[ACP] + H(+) [RHEA:17665]
Step 2 of 2: lipoyl synthase (EC 2.8.1.8). Genes: lipA (BDI24065_00344, A0A6P2H1X5), lipA (BDI24065_05068, A0A6P2PBT4)
  [[Fe-S] cluster scaffold protein carrying a second [4Fe-4S](2+) cluster] + N(6)-octanoyl-L-lysyl-[protein] + 2 oxidized [2Fe-2S]-[ferredoxin] + 2 S-adenosyl-L-methionine + 4 H(+) = [[Fe-S] cluster scaffold protein] + N(6)-[(R)-dihydrolipoyl]-L-lysyl-[protein] + 4 Fe(3+) + 2 hydrogen sulfide + 2 5'-deoxyadenosine + 2 L-methionine + 2 reduced [2Fe-2S]-[ferredoxin] [RHEA:16585]

Pathway: protein lipoylation via endogenous pathway (protein modification) in Burkholderia diffusa.
